N(7)-methylguanine-tRNA biosynthesis in Paludibacterium purpuratum

Class: tRNA modification. Proteins placed by automatic annotation (unreviewed entries).

Member: tRNA (guanine(46)-N(7))-methyltransferase (EC 2.1.1.33). Genes: trmB (DFP86_1214, A0A4R7AWU4)
  guanosine(46) in tRNA + S-adenosyl-L-methionine = N(7)-methylguanosine(46) in tRNA + S-adenosyl-L-homocysteine [RHEA:42708]
